EMBL GEMs Capnocytophaga gingivalis ATCC 33624: Transport, Inner Membrane
Organism: Capnocytophaga gingivalis ATCC 33624
83 reactions and 15 genes.
The model file names no subsystems; reactions are grouped by the subsystem or pathway that their identifiers have in BiGG, VMH, KEGG or MetaCyc, so a group may be only a fragment of its pathway.

reaction | equation | compartment | EC | gene rule | PMID
2-Acyl-sn-glycero-3-phosphatidate (n-C12:0) transporter via facilitated diffusion (periplasm) | 2-dodecanoyl-sn-glycerol 3-phosphate [periplasm] → 2-dodecanoyl-sn-glycerol 3-phosphate [cytosol] | several | - | - | -
2-Acyl-sn-glycero-3-phosphatidate (n-C14:0) transporter via facilitated diffusion (periplasm) | 2-tetradecanoyl-sn-glycerol 3-phosphate [periplasm] → 2-tetradecanoyl-sn-glycerol 3-phosphate [cytosol] | several | - | - | -
2-Acyl-sn-glycero-3-phosphatidate (n-C14:1) transporter via facilitated diffusion (periplasm) | 2-tetradec-7-enoyl-sn-glycerol 3-phosphate [periplasm] → 2-tetradec-7-enoyl-sn-glycerol 3-phosphate [cytosol] | several | - | - | -
2-Acyl-sn-glycero-3-phosphatidate (n-C16:0) transporter via facilitated diffusion (periplasm) | 2-hexadecanoyl-sn-glycerol 3-phosphate [periplasm] → 2-hexadecanoyl-sn-glycerol 3-phosphate [cytosol] | several | - | - | -
2-Acyl-sn-glycero-3-phosphatidate (n-C16:1) transporter via facilitated diffusion (periplasm) | 2-hexadec-9-enoyl-sn-glycerol 3-phosphate [periplasm] → 2-hexadec-9-enoyl-sn-glycerol 3-phosphate [cytosol] | several | - | - | -
2-Acyl-sn-glycero-3-phosphatidate (n-C18:0) transporter via facilitated diffusion (periplasm) | 2-octadecanoyl-sn-glycerol 3-phosphate [periplasm] → 2-octadecanoyl-sn-glycerol 3-phosphate [cytosol] | several | - | - | -
2-Acyl-sn-glycero-3-phosphatidate (n-C18:1) transporter via facilitated diffusion (periplasm) | 2-octadec-11-enoyl-sn-glycerol 3-phosphate [periplasm] → 2-octadec-11-enoyl-sn-glycerol 3-phosphate [cytosol] | several | - | - | -
2-Acyl-sn-glycero-3-phosphoethanolamine (n-C12:0) transporter via facilitated diffusion (periplasm) | 2-Acyl-sn-glycero-3-phosphoethanolamine (n-C12:0) [periplasm] → 2-Acyl-sn-glycero-3-phosphoethanolamine (n-C12:0) [cytosol] | several | - | - | -
2-Acyl-sn-glycero-3-phosphoethanolamine (n-C14:0) transporter via facilitated diffusion (periplasm) | 2-Acyl-sn-glycero-3-phosphoethanolamine (n-C14:0) [periplasm] → 2-Acyl-sn-glycero-3-phosphoethanolamine (n-C14:0) [cytosol] | several | - | - | -
2-Acyl-sn-glycero-3-phosphoethanolamine (n-C14:1) transporter via facilitated diffusion (periplasm) | 2-Acyl-sn-glycero-3-phosphoethanolamine (n-C14:1) [periplasm] → 2-Acyl-sn-glycero-3-phosphoethanolamine (n-C14:1) [cytosol] | several | - | - | -
2-Acyl-sn-glycero-3-phosphoethanolamine (n-C16:0) transporter via facilitated diffusion (periplasm) | 2-Acyl-sn-glycero-3-phosphoethanolamine (n-C16:0) [periplasm] → 2-Acyl-sn-glycero-3-phosphoethanolamine (n-C16:0) [cytosol] | several | - | - | -
2-Acyl-sn-glycero-3-phosphoethanolamine (n-C16:1) transporter via facilitated diffusion (periplasm) | 2-Acyl-sn-glycero-3-phosphoethanolamine (n-C16:1) [periplasm] → 2-Acyl-sn-glycero-3-phosphoethanolamine (n-C16:1) [cytosol] | several | - | - | -
2-Acyl-sn-glycero-3-phosphoethanolamine (n-C18:0) transporter via facilitated diffusion (periplasm) | 2-Acyl-sn-glycero-3-phosphoethanolamine (n-C18:0) [periplasm] → 2-Acyl-sn-glycero-3-phosphoethanolamine (n-C18:0) [cytosol] | several | - | - | -
2-Acyl-sn-glycero-3-phosphoethanolamine (n-C18:1) transporter via facilitated diffusion (periplasm) | 2-Acyl-sn-glycero-3-phosphoethanolamine (n-C18:1) [periplasm] → 2-Acyl-sn-glycero-3-phosphoethanolamine (n-C18:1) [cytosol] | several | - | - | -
2-Acyl-sn-glycero-3-phosphoglycerol (n-C12:0) transporter via facilitated diffusion (periplasm) | 2-Acyl-sn-glycero-3-phosphoglycerol (n-C12:0) [periplasm] → 2-Acyl-sn-glycero-3-phosphoglycerol (n-C12:0) [cytosol] | several | - | - | -
2-Acyl-sn-glycero-3-phosphoglycerol (n-C14:0) transporter via facilitated diffusion (periplasm) | 2-Acyl-sn-glycero-3-phosphoglycerol (n-C14:0) [periplasm] → 2-Acyl-sn-glycero-3-phosphoglycerol (n-C14:0) [cytosol] | several | - | - | -
2-Acyl-sn-glycero-3-phosphoglycerol (n-C14:1) transporter via facilitated diffusion (periplasm) | 2-Acyl-sn-glycero-3-phosphoglycerol (n-C14:1) [periplasm] → 2-Acyl-sn-glycero-3-phosphoglycerol (n-C14:1) [cytosol] | several | - | - | -
2-Acyl-sn-glycero-3-phosphoglycerol (n-C16:0) transporter via facilitated diffusion (periplasm) | 2-Acyl-sn-glycero-3-phosphoglycerol (n-C16:0) [periplasm] → 2-Acyl-sn-glycero-3-phosphoglycerol (n-C16:0) [cytosol] | several | - | - | -
2-Acyl-sn-glycero-3-phosphoglycerol (n-C16:1) transporter via facilitated diffusion (periplasm) | 2-Acyl-sn-glycero-3-phosphoglycerol (n-C16:1) [periplasm] → 2-Acyl-sn-glycero-3-phosphoglycerol (n-C16:1) [cytosol] | several | - | - | -
2-Acyl-sn-glycero-3-phosphoglycerol (n-C18:0) transporter via facilitated diffusion (periplasm) | 2-Acyl-sn-glycero-3-phosphoglycerol (n-C18:0) [periplasm] → 2-Acyl-sn-glycero-3-phosphoglycerol (n-C18:0) [cytosol] | several | - | - | -
2-Acyl-sn-glycero-3-phosphoglycerol (n-C18:1) transporter via facilitated diffusion (periplasm) | 2-Acyl-sn-glycero-3-phosphoglycerol (n-C18:1) [periplasm] → 2-Acyl-sn-glycero-3-phosphoglycerol (n-C18:1) [cytosol] | several | - | - | -
2-oxobutanoate transport out via proton symport (periplasm) | 2-Oxobutanoate [cytosol] + H+ [cytosol] → H+ [periplasm] + 2-Oxobutanoate [periplasm] | several | - | - | -
D-alanyl-D-alanine (DalaDala) transport via ABC system (periplasm) | ATP [cytosol] + H2O [cytosol] + D-Alanyl-D-alanine [periplasm] → ADP [cytosol] + D-Alanyl-D-alanine [cytosol] + H+ [cytosol] + Phosphate [cytosol] | several | - | - | -
L-asparagine reversible transport via proton symport (periplasm) | L-Asparagine [periplasm] + H+ [periplasm] ⇌ L-Asparagine [cytosol] + H+ [cytosol] | several | - | - | -
L-asparate transport via proton symport (3 H) (periplasm) | L-Aspartate [periplasm] + 3 H+ [periplasm] → L-Aspartate [cytosol] + 3 H+ [cytosol] | several | - | CGC50_RS08395 [WP_002665921_1] or WP_002667155.1 | -
Calcium transport via ABC system (periplasm) | ATP [cytosol] + H2O [cytosol] + Calcium [periplasm] → ADP [cytosol] + Calcium [cytosol] + H+ [cytosol] + Phosphate [cytosol] | several | 3.6.3.8 | WP_002669204.1 | -
L-Cysteinylglycine (Cys-Gly) transport via ABC system (periplasm) | ATP [cytosol] + H2O [cytosol] + Cys-Gly [periplasm] → ADP [cytosol] + Cys-Gly [cytosol] + H+ [cytosol] + Phosphate [cytosol] | several | - | - | -
CO2 transporter via diffusion (periplasm) | CO2 [periplasm] ⇌ CO2 [cytosol] | several | - | none (spontaneous) | -
D-alanine transport in via proton symport (periplasm) | D-Alanine [periplasm] + H+ [periplasm] → D-Alanine [cytosol] + H+ [cytosol] | several | - | - | -
Ethanol reversible transport via diffusion (periplasm) | Ethanol [periplasm] ⇌ Ethanol [cytosol] | several | - | none (spontaneous) | -
Enterochelin transport (secretion) | Enterochelin [cytosol] + H+ [periplasm] → H+ [cytosol] + Enterochelin [periplasm] | several | - | - | -
Formate transport via diffusion (cytoplasm to periplasm) | Formate [cytosol] → Formate [periplasm] | several | - | - | -
Fumarate transport via proton symport (3 H) (periplasm) | Fumarate [periplasm] + 3 H+ [periplasm] → Fumarate [cytosol] + 3 H+ [cytosol] | several | - | CGC50_RS08395 [WP_002665921_1] or WP_002667155.1 | -
Succinate:fumarate antiporter (periplasm) | Succinate [cytosol] + Fumarate [periplasm] ⇌ Fumarate [cytosol] + Succinate [periplasm] | several | - | CGC50_RS08395 [WP_002665921_1] or WP_002667155.1 | -
Succintate transport via proton symport (3 H) (periplasm) | 3 H+ [periplasm] + Succinate [periplasm] → 3 H+ [cytosol] + Succinate [cytosol] | several | - | CGC50_RS08395 [WP_002665921_1] or WP_002667155.1 | -
D-glucose transport via PEP:Pyr PTS (periplasm) | Phosphoenolpyruvate [cytosol] + D-Glucose [periplasm] → D-Glucose 6-phosphate [cytosol] + Pyruvate [cytosol] | several | - | - | -
D-glucuronate transport via proton symport, reversible (periplasm) | D-Glucuronate [periplasm] + H+ [periplasm] ⇌ D-Glucuronate [cytosol] + H+ [cytosol] | several | - | - | -
Na+/glutamate symport (periplasm) | L-Glutamate [periplasm] + Sodium [periplasm] → L-Glutamate [cytosol] + Sodium [cytosol] | several | - | WP_002666689.1 | -
Glycolate transport via proton symport, reversible (periplasm) | Glycolate [periplasm] + H+ [periplasm] ⇌ Glycolate [cytosol] + H+ [cytosol] | several | - | WP_002666500.1 | -
Glycerol transport via channel (periplasm) | Glycerol [cytosol] ⇌ Glycerol [periplasm] | several | - | none (spontaneous) | -
H2O transport via diffusion (periplasm) | H2O [periplasm] ⇌ H2O [cytosol] | several | - | none (spontaneous) | -
H2s transport (periplasm) | Hydrogen sulfide [cytosol] → Hydrogen sulfide [periplasm] | several | - | none (spontaneous) | -
Hexanoate transport via proton symport, reversible (periplasm) | H+ [periplasm] + Hexanoate (n-C6:0) [periplasm] ⇌ H+ [cytosol] + Hexanoate (n-C6:0) [cytosol] | several | - | - | -
Hypoxanthine transport (periplasm) | Hypoxanthine [periplasm] ⇌ Hypoxanthine [cytosol] | several | - | - | -
L-isoleucine reversible transport via proton symport (periplasm) | H+ [periplasm] + L-Isoleucine [periplasm] ⇌ H+ [cytosol] + L-Isoleucine [cytosol] | several | - | WP_002670317.1 | -
KDO(2)-lipid IV A transport via ABC system (periplasm) | ATP [cytosol] + H2O [cytosol] + KDO(2)-lipid IV(A) [cytosol] → ADP [cytosol] + H+ [cytosol] + Phosphate [cytosol] + KDO(2)-lipid IV(A) [periplasm] | several | - | WP_002667991.1 or WP_002669713.1 | -
L-alanyl-L-glutamate transport in via proton symport (periplasm) | L-alanine-L-glutamate [periplasm] + H+ [periplasm] → L-alanine-L-glutamate [cytosol] + H+ [cytosol] | several | - | WP_002668735.1 or WP_002670629.1 | -
L-leucine reversible transport via proton symport (periplasm) | H+ [periplasm] + L-Leucine [periplasm] ⇌ H+ [cytosol] + L-Leucine [cytosol] | several | - | WP_002670317.1 | -
Malate transport via proton symport (3 H) (periplasm) | 3 H+ [periplasm] + L-Malate [periplasm] → 3 H+ [cytosol] + L-Malate [cytosol] | several | - | CGC50_RS08395 [WP_002665921_1] or WP_002667155.1 | -
Methanol reversible transport via diffusion (periplasm) | Methanol [periplasm] ⇌ Methanol [cytosol] | several | - | none (spontaneous) | -
Phosphatidate transport via ABC system (n-C12:0, periplasm) | ATP [cytosol] + H2O [cytosol] + 1,2-didodecanoyl-sn-glycerol 3-phosphate [cytosol] → ADP [cytosol] + H+ [cytosol] + Phosphate [cytosol] + 1,2-didodecanoyl-sn-glycerol 3-phosphate [periplasm] | several | - | WP_002667991.1 or WP_002669713.1 | -
Phosphatidate transport via ABC system (n-C14:0, periplasm) | ATP [cytosol] + H2O [cytosol] + 1,2-ditetradecanoyl-sn-glycerol 3-phosphate [cytosol] → ADP [cytosol] + H+ [cytosol] + Phosphate [cytosol] + 1,2-ditetradecanoyl-sn-glycerol 3-phosphate [periplasm] | several | - | WP_002667991.1 or WP_002669713.1 | -
Phosphatidate transport via ABC system (n-C14:1, periplasm) | ATP [cytosol] + H2O [cytosol] + 1,2-ditetradec-7-enoyl-sn-glycerol 3-phosphate [cytosol] → ADP [cytosol] + H+ [cytosol] + Phosphate [cytosol] + 1,2-ditetradec-7-enoyl-sn-glycerol 3-phosphate [periplasm] | several | - | WP_002667991.1 or WP_002669713.1 | -
Phosphatidate transport via ABC system (n-C16:0, periplasm) | ATP [cytosol] + H2O [cytosol] + 1,2-dihexadecanoyl-sn-glycerol 3-phosphate [cytosol] → ADP [cytosol] + H+ [cytosol] + Phosphate [cytosol] + 1,2-dihexadecanoyl-sn-glycerol 3-phosphate [periplasm] | several | - | WP_002667991.1 or WP_002669713.1 | -
Phosphatidate transport via ABC system (n-C16:1, periplasm) | ATP [cytosol] + H2O [cytosol] + 1,2-dihexadec-9-enoyl-sn-glycerol 3-phosphate [cytosol] → ADP [cytosol] + H+ [cytosol] + Phosphate [cytosol] + 1,2-dihexadec-9-enoyl-sn-glycerol 3-phosphate [periplasm] | several | - | WP_002667991.1 or WP_002669713.1 | -
Phosphatidate transport via ABC system (n-C18:0, periplasm) | ATP [cytosol] + H2O [cytosol] + 1,2-dioctadecanoyl-sn-glycerol 3-phosphate [cytosol] → ADP [cytosol] + H+ [cytosol] + Phosphate [cytosol] + 1,2-dioctadecanoyl-sn-glycerol 3-phosphate [periplasm] | several | - | WP_002667991.1 or WP_002669713.1 | -
Phosphatidate transport via ABC system (n-C18:1, periplasm) | ATP [cytosol] + H2O [cytosol] + 1,2-dioctadec-11-enoyl-sn-glycerol 3-phosphate [cytosol] → ADP [cytosol] + H+ [cytosol] + Phosphate [cytosol] + 1,2-dioctadec-11-enoyl-sn-glycerol 3-phosphate [periplasm] | several | - | WP_002667991.1 or WP_002669713.1 | -
Phosphatidylethanolamine transport via ABC system (n-C12:0, periplasm) | ATP [cytosol] + H2O [cytosol] + Phosphatidylethanolamine (didodecanoyl, n-C12:0) [cytosol] → ADP [cytosol] + H+ [cytosol] + Phosphate [cytosol] + Phosphatidylethanolamine (didodecanoyl, n-C12:0) [periplasm] | several | - | WP_002667991.1 or WP_002669713.1 | -
Phosphatidylethanolamine transport via ABC system (n-C14:0, periplasm) | ATP [cytosol] + H2O [cytosol] + Phosphatidylethanolamine (ditetradecanoyl, n-C14:0) [cytosol] → ADP [cytosol] + H+ [cytosol] + Phosphate [cytosol] + Phosphatidylethanolamine (ditetradecanoyl, n-C14:0) [periplasm] | several | - | WP_002667991.1 or WP_002669713.1 | -
Phosphatidylethanolamine transport via ABC system (n-C14:1, periplasm) | ATP [cytosol] + H2O [cytosol] + Phosphatidylethanolamine (ditetradec-7-enoyl, n-C14:1) [cytosol] → ADP [cytosol] + H+ [cytosol] + Phosphate [cytosol] + Phosphatidylethanolamine (ditetradec-7-enoyl, n-C14:1) [periplasm] | several | - | WP_002667991.1 or WP_002669713.1 | -
Phosphatidylethanolamine transport via ABC system (n-C16:0, periplasm) | ATP [cytosol] + H2O [cytosol] + Phosphatidylethanolamine (dihexadecanoyl, n-C16:0) [cytosol] → ADP [cytosol] + H+ [cytosol] + Phosphate [cytosol] + Phosphatidylethanolamine (dihexadecanoyl, n-C16:0) [periplasm] | several | - | WP_002667991.1 or WP_002669713.1 | -
Phosphatidylethanolamine transport via ABC system (n-C16:1, periplasm) | ATP [cytosol] + H2O [cytosol] + Phosphatidylethanolamine (dihexadec-9enoyl, n-C16:1) [cytosol] → ADP [cytosol] + H+ [cytosol] + Phosphate [cytosol] + Phosphatidylethanolamine (dihexadec-9enoyl, n-C16:1) [periplasm] | several | - | WP_002667991.1 or WP_002669713.1 | -
Phosphatidylethanolamine transport via ABC system (n-C18:0, periplasm) | ATP [cytosol] + H2O [cytosol] + Phosphatidylethanolamine (dioctadecanoyl, n-C18:0) [cytosol] → ADP [cytosol] + H+ [cytosol] + Phosphate [cytosol] + Phosphatidylethanolamine (dioctadecanoyl, n-C18:0) [periplasm] | several | - | WP_002667991.1 or WP_002669713.1 | -
Phosphatidylethanolamine transport via ABC system (n-C18:1, periplasm) | ATP [cytosol] + H2O [cytosol] + Phosphatidylethanolamine (dioctadec-11-enoyl, n-C18:1) [cytosol] → ADP [cytosol] + H+ [cytosol] + Phosphate [cytosol] + Phosphatidylethanolamine (dioctadec-11-enoyl, n-C18:1) [periplasm] | several | - | WP_002667991.1 or WP_002669713.1 | -
Phosphatidylglycerol transport via ABC system (n-C12:0, periplasm) | ATP [cytosol] + H2O [cytosol] + Phosphatidylglycerol (didodecanoyl, n-C12:0) [cytosol] → ADP [cytosol] + H+ [cytosol] + Phosphate [cytosol] + Phosphatidylglycerol (didodecanoyl, n-C12:0) [periplasm] | several | - | WP_002667991.1 or WP_002669713.1 | -
Phosphatidylglycerol transport via ABC system (n-C14:0, periplasm) | ATP [cytosol] + H2O [cytosol] + Phosphatidylglycerol (ditetradecanoyl, n-C14:0) [cytosol] → ADP [cytosol] + H+ [cytosol] + Phosphate [cytosol] + Phosphatidylglycerol (ditetradecanoyl, n-C14:0) [periplasm] | several | - | WP_002667991.1 or WP_002669713.1 | -
Phosphatidylglycerol transport via ABC system (n-C14:1, periplasm) | ATP [cytosol] + H2O [cytosol] + Phosphatidylglycerol (ditetradec-7-enoyl, n-C14:1) [cytosol] → ADP [cytosol] + H+ [cytosol] + Phosphate [cytosol] + Phosphatidylglycerol (ditetradec-7-enoyl, n-C14:1) [periplasm] | several | - | WP_002667991.1 or WP_002669713.1 | -
Phosphatidylglycerol transport via ABC system (n-C16:0, periplasm) | ATP [cytosol] + H2O [cytosol] + Phosphatidylglycerol (dihexadecanoyl, n-C16:0) [cytosol] → ADP [cytosol] + H+ [cytosol] + Phosphate [cytosol] + Phosphatidylglycerol (dihexadecanoyl, n-C16:0) [periplasm] | several | - | WP_002667991.1 or WP_002669713.1 | -
Phosphatidylglycerol transport via ABC system (n-C16:1, periplasm) | ATP [cytosol] + H2O [cytosol] + Phosphatidylglycerol (dihexadec-9-enoyl, n-C16:1) [cytosol] → ADP [cytosol] + H+ [cytosol] + Phosphate [cytosol] + Phosphatidylglycerol (dihexadec-9-enoyl, n-C16:1) [periplasm] | several | - | WP_002667991.1 or WP_002669713.1 | -
Phosphatidylglycerol transport via ABC system (n-C18:0, periplasm) | ATP [cytosol] + H2O [cytosol] + Phosphatidylglycerol (dioctadecanoyl, n-C18:0) [cytosol] → ADP [cytosol] + H+ [cytosol] + Phosphate [cytosol] + Phosphatidylglycerol (dioctadecanoyl, n-C18:0) [periplasm] | several | - | WP_002667991.1 or WP_002669713.1 | -
Phosphatidylglycerol transport via ABC system (n-C18:1, periplasm) | ATP [cytosol] + H2O [cytosol] + Phosphatidylglycerol (dioctadec-11-enoyl, n-C18:1) [cytosol] → ADP [cytosol] + H+ [cytosol] + Phosphate [cytosol] + Phosphatidylglycerol (dioctadec-11-enoyl, n-C18:1) [periplasm] | several | - | WP_002667991.1 or WP_002669713.1 | -
Phosphatidylglycerophosphate transport via ABC system (n-C14:1, periplasm) | ATP [cytosol] + H2O [cytosol] + Phosphatidylglycerophosphate (ditetradec-7-enoyl, n-C14:1) [cytosol] → ADP [cytosol] + H+ [cytosol] + Phosphate [cytosol] + Phosphatidylglycerophosphate (ditetradec-7-enoyl, n-C14:1) [periplasm] | several | - | WP_002667991.1 or WP_002669713.1 | -
Phosphatidylglycerophosphate transport via ABC system (n-C18:0, periplasm) | ATP [cytosol] + H2O [cytosol] + Phosphatidylglycerophosphate (dioctadecanoyl, n-C18:0) [cytosol] → ADP [cytosol] + H+ [cytosol] + Phosphate [cytosol] + Phosphatidylglycerophosphate (dioctadecanoyl, n-C18:0) [periplasm] | several | - | WP_002667991.1 or WP_002669713.1 | -
Protoheme transport via ABC system (periplasm) | ATP [cytosol] + H2O [cytosol] + Protoheme [cytosol] → ADP [cytosol] + H+ [cytosol] + Phosphate [cytosol] + Protoheme [periplasm] | several | 3.6.3.41 | - | -
H+/Propionate symporter (periplasm) | H+ [periplasm] + Propionate (n-C3:0) [periplasm] → H+ [cytosol] + Propionate (n-C3:0) [cytosol] | several | - | - | -
L-Prolinylglycine (Pro-Gly) transport via ABC system (periplasm) | ATP [cytosol] + H2O [cytosol] + L-Prolinylglycine [periplasm] → ADP [cytosol] + H+ [cytosol] + Phosphate [cytosol] + L-Prolinylglycine [cytosol] | several | - | - | -
Spermidine transport out via proton antiport (periplasm) | Spermidine [cytosol] + H+ [periplasm] → H+ [cytosol] + Spermidine [periplasm] | several | - | WP_002667509.1 and CGC50_RS04805 [WP_002669307_1] | -
D Tartrate facilitated transport periplasm | D-tartrate [periplasm] ⇌ D-tartrate [cytosol] | several | - | - | -
D-tartrate transport via proton symport (3 H) (periplasm) | 3 H+ [periplasm] + D-tartrate [periplasm] → 3 H+ [cytosol] + D-tartrate [cytosol] | several | - | CGC50_RS08395 [WP_002665921_1] | -
L-tryptophan reversible transport via proton symport (periplasm) | H+ [periplasm] + L-Tryptophan [periplasm] ⇌ H+ [cytosol] + L-Tryptophan [cytosol] | several | - | WP_002668085.1 or WP_040359965.1 | -
L-valine reversible transport via proton symport (periplasm) | H+ [periplasm] + L-Valine [periplasm] ⇌ H+ [cytosol] + L-Valine [cytosol] | several | - | WP_002670317.1 | -
Indole transport via proton symport, irreversible (periplasm) | H+ [cytosol] + Indole [cytosol] → H+ [periplasm] + Indole [periplasm] | several | - | WP_002665836.1 | -
Indole transport via proton symport, reversible (periplasm) | H+ [periplasm] + Indole [periplasm] ⇌ H+ [cytosol] + Indole [cytosol] | several | - | WP_040359965.1 | -